S-adenosyl-L-methionine biosynthesis in Balaenoptera acutorostrata

Class: Amino-acid biosynthesis. Proteins placed by automatic annotation (unreviewed entries).

Sub-pathway: S-adenosyl-L-methionine from L-methionine
Step 1 of 1: methionine adenosyltransferase (EC 2.5.1.6). Genes: MAT2A (A0A383ZJU9), MAT1A (A0A383ZS88)
  L-methionine + ATP + H2O = S-adenosyl-L-methionine + phosphate + diphosphate [RHEA:21080]

Not placed at a step:
Other members. Genes: MAT2B (A0A383Z8F5)
